L-threonine degradation via oxydo-reductase pathway in Flavobacterium johnsoniae

Class: Amino-acid degradation. Proteins placed by automatic annotation (unreviewed entries).

Sub-pathway: glycine from L-threonine
Step 2 of 2: glycine C-acetyltransferase (EC 2.3.1.29). Genes: kbl (BKM63_04655, A0A1J7CCG9)
  glycine + acetyl-CoA = (2S)-2-amino-3-oxobutanoate + CoA [RHEA:20736]
